A KEGG organism pathway
Organism: Actinacidiphila bryophytorum (Prokaryotes > Bacteria > Actinomycetota > Actinacidiphila)
Derived from the reference map by orthology, which does not show that the pathway is active here.

## Reaction sequence 1 (genes listed for only part of it)
1. Acetyl-CoA + Oxaloacetate <=> Citrate. Citrate + CoA <=> Acetyl-CoA + H2O + Oxaloacetate (R00351, EC 2.3.3.1). Catalysed by citrate synthase: NYE86_01335, NYE86_03880, NYE86_06315, NYE86_13700, NYE86_13705.
2. Citrate <=> Isocitrate. Citrate <=> cis-Aconitate + H2O (R01325, EC 4.2.1.3). Catalysed by aconitate hydratase A / 2-methylisocitrate dehydratase: acnA (NYE86_25280). Then: Isocitrate <=> cis-Aconitate + H2O (R01900, EC 4.2.1.3). Catalysed by aconitate hydratase A / 2-methylisocitrate dehydratase: acnA. Alternatively: Citrate <=> Isocitrate (R01324, EC 4.2.1.3). Catalysed by aconitate hydratase A / 2-methylisocitrate dehydratase: acnA.
3. Isocitrate => 2-Oxoglutarate. Isocitrate + NADP+ <=> Oxalosuccinate + NADPH + H+ (R01899, EC 1.1.1.42). Catalysed by isocitrate dehydrogenase: NYE86_13385. Then: Oxalosuccinate <=> 2-Oxoglutarate + CO2 (R00268, EC 1.1.1.42). Catalysed by isocitrate dehydrogenase: NYE86_13385. Alternatively: Isocitrate + NADP+ <=> 2-Oxoglutarate + CO2 + NADPH + H+ (R00267, EC 1.1.1.42). Catalysed by isocitrate dehydrogenase: NYE86_13385.
4. 2-Oxoglutarate + Enzyme N6-(lipoyl)lysine => [Dihydrolipoyllysine-residue succinyltransferase] S-succinyldihydrolipoyllysine. Reaction R00621 then R03316 or R01700. No gene is listed for this step.
5. [Dihydrolipoyllysine-residue succinyltransferase] S-succinyldihydrolipoyllysine <=> Succinyl-CoA + Enzyme N6-(dihydrolipoyl)lysine. Succinyl-CoA + Enzyme N6-(dihydrolipoyl)lysine <=> CoA + [Dihydrolipoyllysine-residue succinyltransferase] S-succinyldihydrolipoyllysine (R02570, EC 2.3.1.61). Catalysed by 2-oxoglutarate dehydrogenase E2 component (dihydrolipoamide succinyltransferase): NYE86_30330.
6. Enzyme N6-(dihydrolipoyl)lysine <=> Enzyme N6-(lipoyl)lysine. Enzyme N6-(dihydrolipoyl)lysine + NAD+ <=> Enzyme N6-(lipoyl)lysine + NADH + H+ (R07618, EC 1.8.1.4). Catalysed by dihydrolipoyl dehydrogenase: lpdA (NYE86_09025), lpdA (NYE86_25105).
- Alternative to steps 4-5: 2-Oxoglutarate <=> Succinyl-CoA. 2 Reduced ferredoxin + Succinyl-CoA + CO2 + 2 H+ <=> 2 Oxidized ferredoxin + 2-Oxoglutarate + CoA (R01197, EC 1.2.7.11, 1.2.7.3). Catalysed by 2-oxoglutarate/2-oxoacid ferredoxin oxidoreductase subunit alpha: NYE86_31800; 2-oxoglutarate/2-oxoacid ferredoxin oxidoreductase subunit beta: NYE86_31805.
7. Succinyl-CoA <=> Succinate. ATP + Succinate + CoA <=> ADP + Orthophosphate + Succinyl-CoA (R00405, EC 6.2.1.5). Catalysed by succinyl-CoA synthetase alpha subunit: sucD (NYE86_30905); succinyl-CoA synthetase beta subunit: sucC (NYE86_30910).
8. Succinate <=> Fumarate. Quinone + Succinate <=> Hydroquinone + Fumarate (R02164, EC 1.3.5.1). Catalysed by succinate dehydrogenase flavoprotein subunit: NYE86_19785, NYE86_29645, sdhA (NYE86_30715); succinate dehydrogenase iron-sulfur subunit: NYE86_19780, NYE86_29650, NYE86_30720; succinate dehydrogenase cytochrome b subunit: NYE86_19790, sdhC (NYE86_30705); succinate dehydrogenase membrane anchor subunit: NYE86_30710.
9. Fumarate <=> (S)-Malate. (S)-Malate <=> Fumarate + H2O (R01082, EC 4.2.1.2). Catalysed by fumarate hydratase, class I: NYE86_29915; fumarate hydratase, class II: NYE86_29935.
10. (S)-Malate <=> Oxaloacetate. (S)-Malate + NAD+ <=> Oxaloacetate + NADH + H+ (R00342, EC 1.1.1.37). Catalysed by malate dehydrogenase: NYE86_30850.

## Further reactions
- Pyruvate <=> Acetyl-CoA. 2 Reduced ferredoxin + Acetyl-CoA + CO2 + 2 H+ <=> 2 Oxidized ferredoxin + Pyruvate + CoA (R01196, EC 1.2.7.11). Catalysed by 2-oxoglutarate/2-oxoacid ferredoxin oxidoreductase subunit alpha: NYE86_31800; 2-oxoglutarate/2-oxoacid ferredoxin oxidoreductase subunit beta: NYE86_31805.
- Pyruvate + Thiamin diphosphate => 2-(alpha-Hydroxyethyl)thiamine diphosphate. Pyruvate + Thiamin diphosphate <=> 2-(alpha-Hydroxyethyl)thiamine diphosphate + CO2 (R00014, EC 1.2.4.1). Catalysed by pyruvate dehydrogenase E1 component: aceE (NYE86_07725), aceE (NYE86_09010).
- 2-(alpha-Hydroxyethyl)thiamine diphosphate + Enzyme N6-(lipoyl)lysine <=> [Dihydrolipoyllysine-residue acetyltransferase] S-acetyldihydrolipoyllysine + Thiamin diphosphate (R03270, EC 1.2.4.1). Catalysed by pyruvate dehydrogenase E1 component: aceE.
- Oxaloacetate => Phosphoenolpyruvate. GTP + Oxaloacetate <=> GDP + Phosphoenolpyruvate + CO2 (R00431, EC 4.1.1.32). Catalysed by phosphoenolpyruvate carboxykinase (GTP): NYE86_30110.
- Oxaloacetate => Phosphoenolpyruvate. ITP + Oxaloacetate <=> IDP + Phosphoenolpyruvate + CO2 (R00726, EC 4.1.1.32). Catalysed by phosphoenolpyruvate carboxykinase (GTP): NYE86_30110.

Name of this pathway: Citrate cycle (TCA cycle) - Actinacidiphila bryophytorum
KEGG pathway abry00020
Class: Metabolism > Carbohydrate metabolism

The citrate cycle (TCA cycle, Krebs cycle) is an important aerobic pathway for the final steps of the oxidation of carbohydrates and fatty acids. The cycle starts with acetyl-CoA, the activated form of acetate, derived from glycolysis and pyruvate oxidation for carbohydrates and from beta oxidation of fatty acids. The two-carbon acetyl group in acetyl-CoA is transferred to the four-carbon compound of oxaloacetate to form the six-carbon compound of citrate. In a series of reactions two carbons in citrate are oxidized to CO2 and the reaction pathway supplies NADH for use in the oxidative phosphorylation and other metabolic processes. The pathway also supplies important precursor metabolites including 2-oxoglutarate. At the end of the cycle the remaining four-carbon part is transformed back to oxaloacetate. According to the genome sequence data, many organisms seem to lack genes for the full cycle, but contain genes for specific segments.

## Modules complete in this genome
- Citrate cycle, first carbon oxidation, oxaloacetate => 2-oxoglutarate (M00010)
- Citrate cycle, second carbon oxidation, 2-oxoglutarate => oxaloacetate (M00011)
- Gluconeogenesis, oxaloacetate => fructose-6P (M00003)
- Citrate cycle (TCA cycle, Krebs cycle) (M00009)
